Gluconeogenesis in Rubritalea squalenifaciens DSM 18772

Class: Carbohydrate biosynthesis. Proteins placed by automatic annotation (unreviewed entries).

Member: phosphoenolpyruvate carboxykinase (GTP) (EC 4.1.1.32). Genes: pckG (SAMN02745181_3675, A0A1M6RT80)
  oxaloacetate + GTP = phosphoenolpyruvate + GDP + CO2 [RHEA:10388]
Member: glucose-6-phosphate isomerase (EC 5.3.1.9). Genes: pgi (SAMN02745181_1467, A0A1M6HGJ7)
  alpha-D-glucose 6-phosphate = beta-D-fructose 6-phosphate [RHEA:11816]
Member: triose-phosphate isomerase (EC 5.3.1.1). Genes: tpiA (SAMN02745181_3712, A0A1M6RY85)
  D-glyceraldehyde 3-phosphate = dihydroxyacetone phosphate [RHEA:18585]
